Sulfur metabolism - Pontibacter actiniarum
KEGG pathway pact00920
Organism: Pontibacter actiniarum (Prokaryotes > Bacteria > Bacteroidota > Pontibacter)
Projected from a reference pathway through KEGG orthologs, so not all of it need apply to this organism.
Only part of this genome's gene assignments is listed here.
Class: Metabolism > Energy metabolism

Assimilatory sulfate reduction, sulfate => H2S (module M00176, complete in this genome):
(1) Sulfate <=> Adenylyl sulfate. ATP + Sulfate <=> Diphosphate + Adenylyl sulfate (R00529, EC 2.7.7.4). Catalysed by sulfate adenylyltransferase subunit 1: CA264_02540; sulfate adenylyltransferase subunit 2: CA264_02545.
(2) Adenylyl sulfate => 3'-Phosphoadenylyl sulfate. ATP + Adenylyl sulfate <=> ADP + 3'-Phosphoadenylyl sulfate (R00509, EC 2.7.1.25). Catalysed by adenylylsulfate kinase: CA264_08560.
(3) 3'-Phosphoadenylyl sulfate => Sulfite. Thioredoxin + 3'-Phosphoadenylyl sulfate <=> Thioredoxin disulfide + Sulfite + Adenosine 3',5'-bisphosphate (R02021, EC 1.8.4.8). Catalysed by phosphoadenosine phosphosulfate reductase: CA264_02550.
(4) Sulfite <=> Hydrogen sulfide. Hydrogen sulfide + 6 Oxidized ferredoxin + 3 H2O <=> Sulfite + 6 Reduced ferredoxin + 6 H+ (R00859, EC 1.8.7.1). Catalysed by sulfite reductase (ferredoxin): CA264_02515.

Cysteine biosynthesis, serine => cysteine (module M00021, complete in this genome):
(1) L-Serine => O-Acetyl-L-serine. L-Serine + Acetyl-CoA <=> O-Acetyl-L-serine + CoA (R00586, EC 2.3.1.30). Catalysed by serine O-acetyltransferase: CA264_12410, CA264_13475.
(2) O-Acetyl-L-serine + Hydrogen sulfide => L-Cysteine. O-Acetyl-L-serine + Hydrogen sulfide <=> L-Cysteine + Acetate (R00897, EC 2.5.1.47). Catalysed by cysteine synthase: CA264_13470.

Further reactions:
  Thiosulfate => Tetrathionate. 2 Thiosulfate + Decylubiquinone <=> Tetrathionate + Decylubiquinol (R07177, EC 1.8.5.2). Catalysed by thiosulfate dehydrogenase (quinone) large subunit: CA264_03095.
  3'-Phosphoadenylyl sulfate => Adenylyl sulfate. 3'-Phosphoadenylyl sulfate + H2O <=> Adenylyl sulfate + Orthophosphate (R00508, EC 3.1.3.7). Catalysed by 3'(2'), 5'-bisphosphate nucleotidase: CA264_08565; bifunctional oligoribonuclease and PAP phosphatase NrnA: CA264_18815.
  O-Succinyl-L-homoserine + Hydrogen sulfide => Succinate + L-Homocysteine. O-Succinyl-L-homoserine + Hydrogen sulfide <=> L-Homocysteine + Succinate (R01288, EC 2.5.1.-). Catalysed by O-succinylhomoserine sulfhydrylase: CA264_02530.
  Thiosulfate => Sulfite. Thiosulfate + Cyanide ion <=> Sulfite + Thiocyanate (R01931, EC 2.8.1.1). Catalysed by thiosulfate/3-mercaptopyruvate sulfurtransferase: CA264_07665.
  L-Homoserine => O-Succinyl-L-homoserine. Succinyl-CoA + L-Homoserine <=> CoA + O-Succinyl-L-homoserine (R01777, EC 2.3.1.46). Catalysed by homoserine O-acetyltransferase/O-succinyltransferase: CA264_02375.

Modules complete in this genome:
  Cysteine biosynthesis, serine => cysteine (M00021)
  Assimilatory sulfate reduction, sulfate => H2S (M00176)
